A KEGG organism pathway
Organism: Leptotrichia hongkongensis (Prokaryotes > Bacteria > Fusobacteriota > Leptotrichia)
Genes are placed on KEGG's reference pathway by orthology. The organism may not use every step.
Only part of this genome's gene assignments is listed here.

Reaction sequence 1 (genes listed for only part of it):
(1) D-Fructose 6-phosphate <=> D-Mannose 6-phosphate. D-Mannose 6-phosphate <=> D-Fructose 6-phosphate (R00772, EC 5.3.1.8). Catalysed by mannose-6-phosphate isomerase: JMUB5056_0251.
(2) D-Mannose 6-phosphate <=> D-Mannose 1-phosphate. Reaction R01818.
(3) D-Mannose 1-phosphate => GDP-mannose. GTP + D-Mannose 1-phosphate <=> Diphosphate + GDP-mannose (R00885, EC 2.7.7.13). Catalysed by mannose-1-phosphate guanylyltransferase: JMUB5056_0443.

Further reactions:
  D-Fructose => D-Fructose 6-phosphate. ATP + D-Fructose <=> ADP + D-Fructose 6-phosphate (R00760, EC 2.7.1.4). Catalysed by fructokinase: JMUB5056_0605.
  D-Fructose 6-phosphate => D-Fructose 1,6-bisphosphate. ATP + D-Fructose 6-phosphate <=> ADP + D-Fructose 1,6-bisphosphate (R00756, EC 2.7.1.11). Catalysed by 6-phosphofructokinase 1: JMUB5056_1306.
  D-Fructose 1,6-bisphosphate <=> D-Glyceraldehyde 3-phosphate. D-Fructose 1,6-bisphosphate <=> Glycerone phosphate + D-Glyceraldehyde 3-phosphate (R01068, EC 4.1.2.13). Catalysed by fructose-bisphosphate aldolase, class I: fda (JMUB5056_1777); fructose-bisphosphate aldolase, class II: JMUB5056_0227.
  D-Glyceraldehyde 3-phosphate <=> Glycerone phosphate (R01015, EC 5.3.1.1). Catalysed by triosephosphate isomerase (TIM): JMUB5056_1872.
  D-Fructose 1-phosphate <=> Glycerone phosphate + D-Glyceraldehyde (R02568, EC 4.1.2.13). Catalysed by fructose-bisphosphate aldolase, class I: fda; fructose-bisphosphate aldolase, class II: JMUB5056_0227.
  D-Fructose 1-phosphate => D-Fructose 1,6-bisphosphate. ATP + D-Fructose 1-phosphate <=> ADP + D-Fructose 1,6-bisphosphate (R13203, EC 2.7.1.56). Catalysed by 1-phosphofructokinase: JMUB5056_0566.
  D-Fructose => D-Fructose 1-phosphate. Protein N(pi)-phospho-L-histidine + D-Fructose <=> Protein histidine + D-Fructose 1-phosphate (R03232, EC 2.7.1.202). Catalysed by fructose PTS system EIIBC or EIIC component: JMUB5056_0563.
  D-Mannose => D-Mannose 6-phosphate. Protein N(pi)-phospho-L-histidine + D-Mannose <=> Protein histidine + D-Mannose 6-phosphate (R02630, EC 2.7.1.191). Catalysed by mannose PTS system EIIAB component: JMUB5056_1838; mannose PTS system EIIC component: JMUB5056_1837; mannose PTS system EIID component: JMUB5056_1836.
  L-Rhamnulose => L-Rhamnulose 1-phosphate. ATP + L-Rhamnulose <=> ADP + L-Rhamnulose 1-phosphate (R03014, EC 2.7.1.5). Catalysed by rhamnulokinase: JMUB5056_1437.
  L-Fucose <=> L-Fuculose (R03163, EC 5.3.1.25, 5.3.1.3). Catalysed by L-fucose/D-arabinose isomerase: fucI (JMUB5056_1433).
  L-Fuculose 1-phosphate => (S)-Lactaldehyde + Glycerone phosphate. L-Fuculose 1-phosphate <=> Glycerone phosphate + (S)-Lactaldehyde (R02262, EC 4.1.2.17). Catalysed by L-fuculose-phosphate aldolase: JMUB5056_1438.
  D-Allose 6-phosphate <=> D-Allulose 6-phosphate (R09030, EC 5.3.1.6). Catalysed by ribose 5-phosphate isomerase B: JMUB5056_0969.
  alpha-L-Fucopyranose <=> beta-L-Fucopyranose (R10764, EC 5.1.3.29). Catalysed by L-fucose mutarotase: JMUB5056_1432.

Name of this pathway: Fructose and mannose metabolism - Leptotrichia hongkongensis
KEGG pathway lhg00051
Class: Metabolism > Carbohydrate metabolism
